A KEGG organism pathway
Organism: Gordonia rubripertincta (Prokaryotes > Bacteria > Actinomycetota > Gordonia)
Projected from a reference pathway through KEGG orthologs, so not all of it need apply to this organism.

## Reactions
- Homogentisate => 4-Maleylacetoacetate. Homogentisate + Oxygen <=> 4-Maleylacetoacetate (R02519, EC 1.13.11.5). Catalysed by homogentisate 1,2-dioxygenase: hmgA (GCWB2_23285).
- Acrylamide => Acrylic acid. Acrylic acid + Ammonia <=> Acrylamide + H2O (R05551, EC 3.5.1.4). Catalysed by amidase: nylA1 (GCWB2_03290), nylA2 (GCWB2_22680).
- Phenylacetaldehyde => Phenylacetic acid. Phenylacetaldehyde + NAD+ + H2O <=> Phenylacetic acid + NADH + H+ (R02536, EC 1.2.1.39). Catalysed by phenylacetaldehyde dehydrogenase: puuC2 (GCWB2_19305).
- 2-Phenylacetamide => Phenylacetic acid. 2-Phenylacetamide + H2O <=> Phenylacetic acid + Ammonia (R02540, EC 3.5.1.4). Catalysed by amidase: nylA1, nylA2.

This pathway is Styrene degradation - Gordonia rubripertincta.
KEGG pathway gru00643
Class: Metabolism > Xenobiotics biodegradation and metabolism
